Riboflavin biosynthesis in Lactococcus lactis subsp. lactis Il1403

Class: Cofactor biosynthesis. Proteins placed by automatic annotation (unreviewed entries).

Sub-pathway: 2-hydroxy-3-oxobutyl phosphate from D-ribulose 5-phosphate
Step 1 of 1: 3,4-dihydroxy-2-butanone-4-phosphate synthase (EC 4.1.99.12); GTP cyclohydrolase II (EC 3.5.4.25). Genes: ribA (L0165, Q9CGU7)
  D-ribulose 5-phosphate = (2S)-2-hydroxy-3-oxobutyl phosphate + formate + H(+) [RHEA:18457]
  GTP + 4 H2O = 2,5-diamino-6-hydroxy-4-(5-phosphoribosylamino)-pyrimidine + formate + 2 phosphate + 3 H(+) [RHEA:23704]

Sub-pathway: 5-amino-6-(D-ribitylamino)uracil from GTP
Step 2 of 4: diaminohydroxyphosphoribosylaminopyrimidine deaminase (EC 3.5.4.26); 5-amino-6-(5-phosphoribosylamino)uracil reductase (EC 1.1.1.193). Genes: ribG (L0163, Q9CGU9)
  2,5-diamino-6-hydroxy-4-(5-phosphoribosylamino)-pyrimidine + H2O + H(+) = 5-amino-6-(5-phospho-D-ribosylamino)uracil + NH4(+) [RHEA:21868]
  5-amino-6-(5-phospho-D-ribitylamino)uracil + NADP(+) = 5-amino-6-(5-phospho-D-ribosylamino)uracil + NADPH + H(+) [RHEA:17845]
